L-histidine degradation into L-glutamate in Legionella wadsworthii

Class: Amino-acid degradation. Proteins placed by automatic annotation (unreviewed entries).

Sub-pathway: N-formimidoyl-L-glutamate from L-histidine
Step 1 of 3: histidine ammonia-lyase (EC 4.3.1.3). Genes: hutH (NCTC11532_01649, A0A378LRP3)
  L-histidine = trans-urocanate + NH4(+) [RHEA:21232]
Step 2 of 3: urocanate hydratase (EC 4.2.1.49). Genes: hutU (NCTC11532_01650, A0A378LRU1)
  4-imidazolone-5-propanoate = trans-urocanate + H2O [RHEA:13101]
Step 3 of 3: imidazolonepropionase (EC 3.5.2.7). Genes: hutI (NCTC11532_00846, A0A378LX81)
  4-imidazolone-5-propanoate + H2O = N-formimidoyl-L-glutamate [RHEA:23660]

Sub-pathway: L-glutamate from N-formimidoyl-L-glutamate (hydrolase route)
Step 1 of 1: formimidoylglutamase (EC 3.5.3.8). Genes: hutG (NCTC11532_00844, A0A378LS58)
  N-formimidoyl-L-glutamate + H2O = formamide + L-glutamate [RHEA:22492]
